acetyl-CoA biosynthesis (from pyruvate)

Organism: Zea mays
Source: MaizeCyc Gramene table (computationally predicted pathway/genome database)

Identifier: PYRUVDEHYD-PWY
Synonyms: pyruvate dehydrogenase complex; acetyl-CoA biosynthesis I (pyruvate dehydrogenase complex); pyruvic acid decarboxylation to acetyl CoA; pyruvate dehydrogenase system
Pathway class: Acetyl-CoA Biosynthesis; Carboxylic Acid Degradation
Linked pathways: pyruvate -> Glycolysis; acetyl-CoA -> TCA cycle
Evidence in the reference record: experimental

Summary (from the reference record of this pathway):
General Information: 2-Oxo acid dehydrogenase complexes convert 2-oxo acids to the corresponding acyl-CoA derivatives in an irreversible reaction. Five members of this family are known at present, including the pyruvate dehydrogenase complex, the 2-oxoglutarate dehydrogenase complex, the branched-chain α-keto acid dehydrogenase complex, the glycine dehydrogenase complex, and the acetoin dehydrogenase complex. The 2-oxo acid dehydrogenase complexes share a common structure. They consist of three main components, namely a 2-oxo acid dehydrogenase (E1), a dihydrolipoamide acyltransferase (E2), and dihydrolipoamide dehydrogenase (E3). Plants have two forms of pyruvate dehydrogenase complex, one in the plastid and the other in the mitochondrion. The two complexes have distinct physiological roles. The plastid pyruvate dehydrogenase complex provides the main acetyl-CoA source for de novo fatty acid biosynthesis (fatty acid biosynthesis initiation I). The mitochondrial complex provides acetyl-CoA for the TCA cycle II (plants and fungi) cycle and NADH for oxidative phosphorylation. Both complexes are feedback inhibited by acetyl-CoA and NADH. However the two complexes differ in other aspects of enzyme characteristics. The mitochondrial complex but not the plastid one is regulated by phosphorylation. The plastid complex requires higher Mg2+ concentration and more alkaline pH for maximal enzyme activity [PMID 12631264].

Reactions in order:
1. coenzyme A + a [pyruvate dehydrogenase E2 protein] N6-S-acetyldihydrolipoyl-L-lysine => acetyl-CoA + a [pyruvate dehydrogenase E2 protein] N6-dihydrolipoyl-L-lysine (EC 2.3.1.12; RXN0-1133)
   enzyme: Dihydrolipoyllysine-residue acetyltransferase, encoded by GBWI-59117, GBWI-85995, GBWI-48687, GBWI-74988, GBWI-67020, GBWI-72591, GBWI-70237, GBWI-87835
   follows step 3
2. a [pyruvate dehydrogenase E2 protein] N6-dihydrolipoyl-L-lysine + NAD+ => a [pyruvate dehydrogenase E2 protein] N6-lipoyl-L-lysine + NADH + H+ (EC 1.8.1.4; RXN0-1132)
   enzyme: Flavin-containing monooxygenase, encoded by GBWI-55391, GBWI-57800, GBWI-57799, GBWI-57798, GBWI-55389, GBWI-54978, GBWI-57797
   enzyme: Dihydrolipoyl dehydrogenase, encoded by GBWI-54945, GBWI-72842, GBWI-71993, GBWI-62867, GBWI-49443, GBWI-57433, GBWI-51266
   enzyme: Monodehydroascorbate reductase (NADH), encoded by GBWI-68088, GBWI-69908, GBWI-80086
   enzyme: Glutathione-disulfide reductase, encoded by GBWI-68673
   enzyme: dihydrolipoyl dehydrogenase, encoded by GBWI-74245
   enzyme: Thioredoxin-disulfide reductase, encoded by GBWI-60674
3. pyruvate + a [pyruvate dehydrogenase E2 protein] N6-lipoyl-L-lysine + H+ => a [pyruvate dehydrogenase E2 protein] N6-S-acetyldihydrolipoyl-L-lysine + CO2 (EC 1.2.4.1; RXN0-1134)
   enzyme: Pyruvate dehydrogenase (acetyl-transferring), encoded by GBWI-51149, GBWI-65636, GBWI-59602, GBWI-85560, GBWI-86797, GBWI-71651

Genes (34): GBWI-59117, GBWI-85995, GBWI-48687, GBWI-74988, GBWI-67020, GBWI-72591, GBWI-70237, GBWI-87835, GBWI-55391, GBWI-54945, GBWI-72842, GBWI-68088, GBWI-57800, GBWI-68673, GBWI-57799, GBWI-71993, GBWI-69908, GBWI-80086, GBWI-62867, GBWI-49443, GBWI-57433, GBWI-74245, GBWI-57798, GBWI-51266, GBWI-55389, GBWI-54978, GBWI-57797, GBWI-60674, GBWI-51149, GBWI-65636, GBWI-59602, GBWI-85560, GBWI-86797, GBWI-71651
